# Glutathione metabolism - Mycobacteroides sp. PCS013
KEGG pathway myy00480
Organism: Mycobacteroides sp. PCS013
Genes are placed on KEGG's reference pathway by orthology. The organism may not use every step.
Only part of this genome's gene assignments is listed here.
Class: Metabolism > Metabolism of other amino acids

Reactions
  L-Glutamate => gamma-L-Glutamyl-L-cysteine. ATP + L-Glutamate + L-Cysteine <=> ADP + Orthophosphate + gamma-L-Glutamyl-L-cysteine (R00894, EC 6.3.2.2). Catalysed by glutamate---cysteine ligase: egtA (RHO23_22840).
  Cys-Gly => Glycine + L-Cysteine. Cys-Gly + H2O <=> L-Cysteine + Glycine (R00899, EC 3.4.11.2). Catalysed by aminopeptidase N: pepN (RHO23_03810).
  R-S-Cysteinylglycine => S-Substituted L-cysteine + Glycine. R-S-Cysteinylglycine + H2O <=> S-Substituted L-cysteine + Glycine (R04951, EC 3.4.11.2). Catalysed by aminopeptidase N: pepN.
  NADP+ => NADPH. 6-Phospho-D-gluconate + NADP+ <=> D-Ribulose 5-phosphate + CO2 + NADPH + H+ (R01528, EC 1.1.1.44). Catalysed by 6-phosphogluconate dehydrogenase: gndA (RHO23_07245), gnd (RHO23_21000).
